# SPON2
Organism: Callithrix jacchus

Receptors in cell-cell communication lists:
- ITGA4: listed by ConnectomeDB2025; inferred from the human pair; PMID 16105980, 16917498, 29440144
- ITGA5: listed by ConnectomeDB2025; inferred from the human pair; PMID 16917498, 29440144
- ITGAM: listed by ConnectomeDB2025; inferred from the human pair; PMID 16105980, 30869196
- ITGB1: listed by ConnectomeDB2025; inferred from the human pair; PMID 16917498, 29440144
- ITGB2: listed by ConnectomeDB2025; inferred from the human pair; PMID 16105980